AMP biosynthesis via de novo pathway in Lysobacter spongiicola DSM 21749

Class: Purine metabolism. Proteins placed by automatic annotation (unreviewed entries).

Sub-pathway: AMP from IMP
Step 1 of 2: adenylosuccinate synthase (EC 6.3.4.4). Genes: purA (SAMN02745674_02446, A0A1T4RYM2), purA (SAMN02745674_02670, A0A1T4SAU3)
  IMP + L-aspartate + GTP = N(6)-(1,2-dicarboxyethyl)-AMP + GDP + phosphate + 2 H(+) [RHEA:15753]
Step 2 of 2: adenylosuccinate lyase (EC 4.3.2.2). Genes: SAMN02745674_00417 (A0A1T4MGL5)
  N(6)-(1,2-dicarboxyethyl)-AMP = fumarate + AMP [RHEA:16853]
  (2S)-2-[5-amino-1-(5-phospho-beta-D-ribosyl)imidazole-4-carboxamido]succinate = 5-amino-1-(5-phospho-beta-D-ribosyl)imidazole-4-carboxamide + fumarate [RHEA:23920]
